A KEGG organism pathway
Organism: Ornithinimicrobium sp. INDO-MA30-4 (Prokaryotes > Bacteria > Actinomycetota > Ornithinimicrobium)
The steps and any description are KEGG's general ones. This genome's genes are matched to them by orthology.
Only part of this genome's gene assignments is listed here.

## Genes
  groL (L0A91_07435): chaperonin GroEL [K04077; EC 5.6.1.7]
  groL (L0A91_09175): chaperonin GroEL [K04077; EC 5.6.1.7]

This pathway is Integrated stress response (ISR) signaling pathway - Ornithinimicrobium sp. INDO-MA30-4.
KEGG pathway ord04156
Class: Cellular Processes > Cell growth and death
